Pathway: Caprolactam degradation - Pantoea phytobeneficialis
KEGG pathway ppho00930
Organism: Pantoea phytobeneficialis (Prokaryotes > Bacteria > Enterobacteria > Pantoea)
Derived from the reference map by orthology, which does not show that the pathway is active here.
Class: Metabolism > Xenobiotics biodegradation and metabolism

[Reactions]
epsilon-Caprolactone => 6-Hydroxyhexanoic acid. epsilon-Caprolactone + H2O <=> 6-Hydroxyhexanoic acid (R03751, EC 3.1.1.17). Catalysed by gluconolactonase: CTZ24_09870.
5-Carboxy-2-pentenoyl-CoA => (3S)-3-Hydroxyadipyl-CoA. 5-Carboxy-2-pentenoyl-CoA + H2O <=> (3S)-3-Hydroxyadipyl-CoA (R06942, EC 4.2.1.17). Catalysed by 3-hydroxyacyl-CoA dehydrogenase / enoyl-CoA hydratase / 3-hydroxybutyryl-CoA epimerase: CTZ24_14665; 3-hydroxyacyl-CoA dehydrogenase / enoyl-CoA hydratase / 3-hydroxybutyryl-CoA epimerase / enoyl-CoA isomerase: CTZ24_01040.
(3S)-3-Hydroxyadipyl-CoA => 3-Oxoadipyl-CoA. (3S)-3-Hydroxyadipyl-CoA + NAD+ <=> 3-Oxoadipyl-CoA + NADH + H+ (R06941, EC 1.1.1.35). Catalysed by 3-hydroxyacyl-CoA dehydrogenase / enoyl-CoA hydratase / 3-hydroxybutyryl-CoA epimerase: CTZ24_14665; 3-hydroxyacyl-CoA dehydrogenase / enoyl-CoA hydratase / 3-hydroxybutyryl-CoA epimerase / enoyl-CoA isomerase: CTZ24_01040.
Cyclohexyl isocyanide => N-Cyclohexylformamide. N-Cyclohexylformamide <=> Cyclohexyl isocyanide + H2O (R05771, EC 4.2.1.103). Catalysed by cyclohexyl-isocyanide hydratase: CTZ24_20400.
